# Cell cycle organisation > organelle division > mitochondrion and peroxisome division

Organism: Zostera marina
Source: MapMan bin assignment (PLAZA 5.0)

Cell cycle organisation > organelle division > mitochondrion and peroxisome division > dynamin-like protein (DRP3) (2):
- Zosma03g06250
- Zosma06g10030

Cell cycle organisation > organelle division > mitochondrion and peroxisome division > DRP3-recruiting factor (FIS1) (2):
- Zosma01g36260
- Zosma03g28580

Cell cycle organisation > organelle division > mitochondrion and peroxisome division > mitochondrial fission factor (NETWORK/ELM1) (2):
Zosma05g02700, Zosma02g01860

Cell cycle organisation > organelle division > mitochondrion and peroxisome division > peroxisomal fission factor (PEX11) (3):
- Zosma01g01390
- Zosma04g19020
- Zosma06g03760

Cell cycle organisation > organelle division > mitochondrion and peroxisome division > PEX11-repression factor (FHA3) (1):
Zosma04g16820

Identifier: 13.6.2
Parent bin: Cell cycle organisation > organelle division
Child terms with annotated genes: Cell cycle organisation > organelle division > mitochondrion and peroxisome division > dynamin-like protein (DRP3) (2); Cell cycle organisation > organelle division > mitochondrion and peroxisome division > DRP3-recruiting factor (FIS1) (2); Cell cycle organisation > organelle division > mitochondrion and peroxisome division > mitochondrial fission factor (NETWORK/ELM1) (2); Cell cycle organisation > organelle division > mitochondrion and peroxisome division > peroxisomal fission factor (PEX11) (3); Cell cycle organisation > organelle division > mitochondrion and peroxisome division > PEX11-repression factor (FHA3) (1)
